Oxidative Phosphorylation in Acidisphaera rubrifaciens HS AP3
Subsystem of EMBL GEMs Acidisphaera rubrifaciens HS AP3, a genome-scale metabolic model of Acidisphaera rubrifaciens HS AP3. It holds 18 reactions and 27 genes.
The model file names no subsystems; reactions are grouped by the subsystem or pathway that their identifiers have in BiGG, VMH, KEGG or MetaCyc, so a group may be only a fragment of its pathway.

- 2 H+ [cytosol] + 0.5 O2 [cytosol] + Ubiquinol-8 [cytosol] => H2O [cytosol] + Ubiquinone-8 [cytosol] + 2 H+ [periplasm]. Cytochrome oxidase bd (ubiquinol-8: 2 protons) (periplasm), encoded by WP_048861361.1 and WP_048861362.1.
- 4 H+ [cytosol] + 0.5 O2 [cytosol] + Ubiquinol-8 [cytosol] => H2O [cytosol] + Ubiquinone-8 [cytosol] + 4 H+ [periplasm]. Cytochrome oxidase bo3 (ubiquinol-8: 4 protons) (periplasm), encoded by WP_048859756.1 and WP_048859757.1 and WP_084623092.1 and WP_084623094.1.
- L-Lactate + Ubiquinone-8 => Pyruvate + Ubiquinol-8 in the cytosol. L-Lactate dehydrogenase (ubiquinone) (EC 1.1.2.3), encoded by WP_048859735.1 and WP_048861149.1 and WP_048861521.1.
- H2O + Pyruvate + Ubiquinone-8 => Acetate + CO2 + Ubiquinol-8 in the cytosol. Pyruvate oxidase, encoded by WP_048861913.1.
- L-Lactate + Menaquinone 8 => Menaquinol 8 + Pyruvate in the cytosol. L-Lactate dehydrogenase (menaquinone) (EC 1.1.2.3), encoded by WP_048859735.1 and WP_048861149.1 and WP_048861521.1.
- H+ + Menaquinone 8 + NADH => Menaquinol 8 + NAD+ in the cytosol. NADH dehydrogenase (menaquinone-8 & 0 protons), encoded by WP_048862101.1 or WP_084623204.1.
- H+ + NADH + Ubiquinone-8 => NAD+ + Ubiquinol-8 in the cytosol. NADH dehydrogenase (ubiquinone-8 ), encoded by WP_084623204.1.
- 2-Demethylmenaquinone 8 + H+ + NADH => 2-Demethylmenaquinol 8 + NAD+ in the cytosol. NADH dehydrogenase (demethylmenaquinone-8 & 0 protons), encoded by WP_084623204.1.
- H+ + NADPH + Ubiquinone-8 => NADP+ + Ubiquinol-8 in the cytosol. NADPH Quinone Reductase (Ubiquinone-8), encoded by WP_048862112.1.
- H+ + Menaquinone 8 + NADPH => Menaquinol 8 + NADP+ in the cytosol. NADPH Quinone Reductase (Menaquinone-8), encoded by WP_048862101.1.
- NAD+ + NADPH => NADH + NADP+ in the cytosol. NAD transhydrogenase (EC 1.6.1.3), encoded by WP_048860042.1 or (WP_048859833.1 and WP_048859834.1).
- H+ + NADPH + Ubiquinone => NADP+ + Ubiquinol in the cytosol. QRr, encoded by WP_048860365.1.
- Ubiquinol-8 [cytosol] + Tetrathionate [periplasm] => Ubiquinone-8 [cytosol] + 2 H+ [periplasm] + 2 Thiosulfate [periplasm]. Tetrathionate Dehydrogenase ubiquinone 8  periplasm, no gene assigned.
- NADH [cytosol] + NADP+ [cytosol] + 2 H+ [extracellular space] => 2 H+ [cytosol] + NAD+ [cytosol] + NADPH [cytosol]. NAD(P) transhydrogenase (EC 1.6.1.1), encoded by WP_048859833.1 and WP_048859834.1.
- NADH [cytosol] + NADP+ [cytosol] + 2 H+ [periplasm] => 2 H+ [cytosol] + NAD+ [cytosol] + NADPH [cytosol]. NAD(P) transhydrogenase (periplasm) (EC 1.6.1.1), encoded by WP_048859833.1 and WP_048859834.1.
- H+ + NADPH + Oxidized thioredoxin => NADP+ + Reduced thioredoxin in the cytosol. Thioredoxin reductase (NADPH) (EC 1.8.1.9), encoded by WP_048860534.1 or WP_048860931.1 or WP_048861571.1 or WP_048861815.1 or WP_048862136.1 or (WP_048860534.1 and WP_048861571.1) or (WP_048860534.1 and WP_048862136.1) or (WP_048860534.1 and WP_048863041.1).
- 2 H+ [cytosol] + 2 Ferricytochrome c [cytosol] + Ubiquinol [cytosol] => 2 H+ [extracellular space] + 2 Ferrocytochrome c C42H53FeN8O6S2 [cytosol] + Ubiquinone [cytosol]. CYO1a, no gene assigned.
- 0.5 O2 + 2 Ferrocytochrome c C42H53FeN8O6S2 => H2O + 2 Ferricytochrome c in the cytosol. CYO1b, encoded by WP_048860411.1 and WP_048860422.1 and WP_048860423.1 and WP_048860425.1.